Organism: Zoysia japonica ssp. nagirizaki
Source: MapMan bin assignment (PLAZA 5.0)

Genes assigned to this bin (1):
- Zjn_sc00001.1.g07120.1.sm.mkhc

MapMan bin: Protein biosynthesis > translation initiation > mRNA loading > eIF4F mRNA unwinding complex > component eIF4G
Identifier: 17.4.2.3.2
Parent bin: Protein biosynthesis > translation initiation > mRNA loading > eIF4F mRNA unwinding complex
